IMP biosynthesis via de novo pathway in Candidatus Sulfurimonas baltica

Class: Purine metabolism. Proteins placed by automatic annotation (unreviewed entries).

Sub-pathway: IMP from 5-formamido-1-(5-phospho-D-ribosyl)imidazole-4-carboxamide
Step 1 of 1: IMP cyclohydrolase (EC 3.5.4.10); phosphoribosylaminoimidazolecarboxamide formyltransferase (EC 2.1.2.3). Genes: purH (HUE88_10080, A0A7S7LXV5)
  IMP + H2O = 5-formamido-1-(5-phospho-D-ribosyl)imidazole-4-carboxamide [RHEA:18445]
  (6R)-10-formyltetrahydrofolate + 5-amino-1-(5-phospho-beta-D-ribosyl)imidazole-4-carboxamide = 5-formamido-1-(5-phospho-D-ribosyl)imidazole-4-carboxamide + (6S)-5,6,7,8-tetrahydrofolate [RHEA:22192]

Sub-pathway: N(1)-(5-phospho-D-ribosyl)glycinamide from 5-phospho-alpha-D-ribose 1-diphosphate
Step 1 of 2: amidophosphoribosyltransferase (EC 2.4.2.14). Genes: purF (HUE88_12145, A0A7S7LUQ5)
  5-phospho-beta-D-ribosylamine + L-glutamate + diphosphate = 5-phospho-alpha-D-ribose 1-diphosphate + L-glutamine + H2O [RHEA:14905]
Step 2 of 2: phosphoribosylamine--glycine ligase (EC 6.3.4.13). Genes: purD (HUE88_10915, A0A7S7LUM6)
  5-phospho-beta-D-ribosylamine + glycine + ATP = N(1)-(5-phospho-beta-D-ribosyl)glycinamide + ADP + phosphate + H(+) [RHEA:17453]

Sub-pathway: N(2)-formyl-N(1)-(5-phospho-D-ribosyl)glycinamide from N(1)-(5-phospho-D-ribosyl)glycinamide (10-formyl THF route)
Step 1 of 1: phosphoribosylglycinamide formyltransferase 1 (EC 2.1.2.2). Genes: purN (HUE88_13050, A0A7S7LVE0)
  N(1)-(5-phospho-beta-D-ribosyl)glycinamide + (6R)-10-formyltetrahydrofolate = N(2)-formyl-N(1)-(5-phospho-beta-D-ribosyl)glycinamide + (6S)-5,6,7,8-tetrahydrofolate + H(+) [RHEA:15053]

Sub-pathway: N(2)-formyl-N(1)-(5-phospho-D-ribosyl)glycinamide from N(1)-(5-phospho-D-ribosyl)glycinamide (formate route)
Step 1 of 1: phosphoribosylglycinamide formyltransferase 2 (EC 6.3.1.21). Genes: purT (HUE88_00180, A0A7S7RN81)
  N(1)-(5-phospho-beta-D-ribosyl)glycinamide + formate + ATP = N(2)-formyl-N(1)-(5-phospho-beta-D-ribosyl)glycinamide + ADP + phosphate + H(+) [RHEA:24829]

Sub-pathway: 5-amino-1-(5-phospho-D-ribosyl)imidazole from N(2)-formyl-N(1)-(5-phospho-D-ribosyl)glycinamide
Step 1 of 2: phosphoribosylformylglycinamidine synthase (EC 6.3.5.3). Genes: purS (HUE88_10535, A0A7S7LVC7), purL (HUE88_02315, A0A7S7LW37)
  N(2)-formyl-N(1)-(5-phospho-beta-D-ribosyl)glycinamide + L-glutamine + ATP + H2O = 2-formamido-N(1)-(5-O-phospho-beta-D-ribosyl)acetamidine + L-glutamate + ADP + phosphate + H(+) [RHEA:17129]
Step 1 of 2: phosphoribosylformylglycinamidine synthase (EC 6.3.5.3); glutaminase (EC 3.5.1.2). Genes: purQ (HUE88_10540, A0A7S7LVS9)
  N(2)-formyl-N(1)-(5-phospho-beta-D-ribosyl)glycinamide + L-glutamine + ATP + H2O = 2-formamido-N(1)-(5-O-phospho-beta-D-ribosyl)acetamidine + L-glutamate + ADP + phosphate + H(+) [RHEA:17129]
  L-glutamine + H2O = L-glutamate + NH4(+) [RHEA:15889]
Step 2 of 2: phosphoribosylformylglycinamidine cyclo-ligase (EC 6.3.3.1). Genes: purM (HUE88_13440, A0A7S7LWW3)
  2-formamido-N(1)-(5-O-phospho-beta-D-ribosyl)acetamidine + ATP = 5-amino-1-(5-phospho-beta-D-ribosyl)imidazole + ADP + phosphate + H(+) [RHEA:23032]

Sub-pathway: 5-amino-1-(5-phospho-D-ribosyl)imidazole-4-carboxylate from 5-amino-1-(5-phospho-D-ribosyl)imidazole (N5-CAIR route)
Step 2 of 2: 5-(carboxyamino)imidazole ribonucleotide mutase (EC 5.4.99.18). Genes: purE (HUE88_00705, A0A7S7LVU0), purE (HUE88_12105, A0A7S7LVX7)
  5-carboxyamino-1-(5-phospho-D-ribosyl)imidazole + H(+) = 5-amino-1-(5-phospho-D-ribosyl)imidazole-4-carboxylate [RHEA:13193]

Sub-pathway: 5-amino-1-(5-phospho-D-ribosyl)imidazole-4-carboxamide from 5-amino-1-(5-phospho-D-ribosyl)imidazole-4-carboxylate
Step 1 of 2: phosphoribosylaminoimidazolesuccinocarboxamide synthase (EC 6.3.2.6). Genes: purC (HUE88_10530, A0A7S7LU33)
  5-amino-1-(5-phospho-D-ribosyl)imidazole-4-carboxylate + L-aspartate + ATP = (2S)-2-[5-amino-1-(5-phospho-beta-D-ribosyl)imidazole-4-carboxamido]succinate + ADP + phosphate + 2 H(+) [RHEA:22628]
Step 2 of 2: adenylosuccinate lyase (EC 4.3.2.2). Genes: HUE88_13685 (A0A7S7LVB2)
  (2S)-2-[5-amino-1-(5-phospho-beta-D-ribosyl)imidazole-4-carboxamido]succinate = 5-amino-1-(5-phospho-beta-D-ribosyl)imidazole-4-carboxamide + fumarate [RHEA:23920]
  N(6)-(1,2-dicarboxyethyl)-AMP = fumarate + AMP [RHEA:16853]

Sub-pathway: formate from 10-formyl-5,6,7,8-tetrahydrofolate
Step 1 of 1: formyltetrahydrofolate deformylase (EC 3.5.1.10). Genes: purU (HUE88_06660, A0A7S7LXL5)
  (6R)-10-formyltetrahydrofolate + H2O = (6S)-5,6,7,8-tetrahydrofolate + formate + H(+) [RHEA:19833]
